Fatty acid biosynthesis in Bacillus halotolerans RRC 101
Subsystem of AGORA2 Bacillus halotolerans RRC 101, a genome-scale metabolic model of Bacillus halotolerans RRC 101, version 2.01. It holds 3 reactions and 2 genes.

1. 3-Hydroxy-OPC4-CoA :NAD+ Oxidoreductase
   3-Hydroxy-OPC4-CoA + NAD+ <-> 3-Oxo-OPC4-CoA + H+ + NADH  (cytosol)
   Genes: WP_024122777.1 or L236_RS0116480

2. 3-Hydroxy-OPC6-CoA:NAD+ Oxidoreductase
   3-Hydroxy-OPC6-CoA + NAD+ <-> 3-Oxo-OPC6-CoA + H+ + NADH  (cytosol)
   Genes: WP_024122777.1 or L236_RS0116480

3. 3-Hydroxy-OPC8-CoA:NAD+ Oxidoreductase
   3-Hydroxy-OPC8-CoA + NAD+ <-> 3-Oxo-OPC8-CoA + H+ + NADH  (cytosol)
   Genes: WP_024122777.1 or L236_RS0116480